Phosphatidylinositol phosphate biosynthesis in Microbispora rosea

Class: Phospholipid metabolism. Proteins placed by automatic annotation (unreviewed entries).

Member. Genes: SAMN05421833_10345 (A0A1N6UJB9)
  1,2-di-(9Z-octadecenoyl)-sn-glycero-3-cytidine-5'-diphosphate + 1D-myo-inositol 3-phosphate = 1,2-di-(9Z-octadecenoyl)-sn-glycero-3-phospho-(1D-myo-inositol-3-phosphate) + CMP + H(+) [RHEA:61216]
  a CDP-1,2-diacyl-sn-glycerol + 1D-myo-inositol 3-phosphate = a 1,2-diacyl-sn-glycero-3-phospho-(1D-myo-inositol-3-phosphate) + CMP + H(+) [RHEA:60504]
